Path2Models BMID000000141064: Reactions with no subsystem
Organism: Pectobacterium wasabiae (strain WPP163)
21 reactions and 58 genes.

1. succinate:acceptor oxidoreductase, EC 1.3.99.1
   AH2 + fumarate(2-) <=> succinate(2-) + an oxidized electron acceptor  (intracellular)
   Genes: Pecwa_1029 or Pecwa_2625 or Pecwa_3101 or Pecwa_3102 or Pecwa_3103 or Pecwa_3104 or Pecwa_3936 or Pecwa_3937 or Pecwa_3938 or Pecwa_3939
   KEGG R00412

2. R02508, EC 2.5.1.48
   H(+) + succinate(2-) + cystathionine <=> L-cysteine zwitterion + O-succinyl-L-homoserinate(1-)  (intracellular)
   Genes: Pecwa_0189
   KEGG R02508

3. O3-acetyl-L-serine:thiosulfate 2-amino-2-carboxyethyltransferase (reducing, L-cysteine-forming), EC 2.5.1.47, 2.5.1.49, 4.2.99.8
   H(+) + thioredoxin + trioxidosulfanidosulfate(1-) + O-acetyl-L-serine zwitterion <=> thioredoxin disulfide + acetate + L-cysteine zwitterion + HSO(3)(-)  (intracellular)
   Genes: Pecwa_1005 or Pecwa_1013 or Pecwa_3256 or Pecwa_0929
   KEGG R04859

4. citrate oxaloacetate-lyase (forming acetate from the pro-S carboxymethyl group of citrate), EC 4.1.3.6
   citrate <=> acetate + oxaloacetate  (intracellular)
   Genes: Pecwa_2026 or Pecwa_2027 or Pecwa_2028 or Pecwa_3105 or Pecwa_4085
   KEGG R00362

5. methanol:hydrogen-peroxide oxidoreductase, EC 1.11.1.21, 1.11.1.6, 1.11.1.7
   2 H2O + formaldehyde <=> methanol + hydrogen peroxide  (intracellular)
   Genes: Pecwa_2689
   KEGG R00602

6. R07462, EC 2.7.7.73
   C15814 <=> C15815  (intracellular)
   Genes: Pecwa_0218
   KEGG R07462

7. R07465
   2-iminoacetate + C15815 + L-tyrosine zwitterion <=> 4-methyl-5-(2-phosphonatooxyethyl)thiazole(2-)  (intracellular)
   Genes: Pecwa_0216
   KEGG R07465

8. R07464
   4-methyl-5-(2-phosphonatooxyethyl)thiazole(2-) <=> C15815 + 1-deoxy-D-xylulose 5-phosphate(2-) + L-tyrosine zwitterion  (intracellular)
   Genes: Pecwa_0216 or Pecwa_0215
   KEGG R07464

9. Cystathionine L-homocysteine-lyase (deaminating), EC 4.4.1.8
   H2O + cystathionine <=> homocysteine zwitterion + NH4(+) + pyruvate  (intracellular)
   Genes: Pecwa_0384 or Pecwa_1053
   KEGG R01285

10. 2-Acetolactate pyruvate-lyase (carboxylating), EC 2.2.1.6
   pyruvate + 2-Hydroxyethyl-ThPP <=> H(+) + 2-acetyllactate + Thiamine diphosphate  (intracellular)
   Genes: Pecwa_0836 or Pecwa_3792 or Pecwa_3793 or Pecwa_3813 or Pecwa_3814 or Pecwa_4220 or Pecwa_4221
   KEGG R03050, R04672

11. pyruvate:NAD+ 2-oxidoreductase (CoA-acetylating), EC 1.2.1.-, 1.2.1.51, 1.2.4.1, 1.8.1.4, 2.3.1.12
   CoA + pyruvate + NAD(+) <=> NADH(2-) + CO(2) + acetyl-CoA(4-)  (intracellular)
   Genes: Pecwa_1997 or Pecwa_3461 or Pecwa_3714 or Pecwa_3752 or Pecwa_3753 or Pecwa_3754 or Pecwa_4092
   KEGG R00209

12. Acetyl-CoA:carbon-dioxide ligase (ADP-forming), EC 6.4.1.2
   acetyl-CoA(4-) + Carboxybiotin-carboxyl-carrier protein <=> malonyl-CoA(5-) + Holo-[carboxylase]  (intracellular)
   Genes: Pecwa_0253 or Pecwa_0254 or Pecwa_1467 or Pecwa_3344
   KEGG R04386

13. biotin-carboxyl-carrier-protein:carbon-dioxide ligase (ADP-forming), EC 6.3.4.14
   ATP + bicarbonate + Holo-[carboxylase] <=> Carboxybiotin-carboxyl-carrier protein + ADP + phosphate  (intracellular)
   Genes: Pecwa_0253 or Pecwa_0254 or Pecwa_1467 or Pecwa_3344
   KEGG R04385

14. 2-Oxoglutarate dehydrogenase complex, EC 1.2.1.52, 1.2.4.2, 1.8.1.4, 2.3.1.61
   CoA + 2-oxoglutarate + NAD(+) <=> NADH(2-) + CO(2) + succinyl-CoA(5-)  (intracellular)
   Genes: Pecwa_3099 or Pecwa_3100 or Pecwa_3752
   KEGG R08549

15. 2-oxoglutarate:[dihydrolipoyllysine-residue succinyltransferase]-lipoyllysine 2-oxidoreductase (decarboxylating, acceptor-succinylating), EC 1.2.4.2
   2 H(+) + 2-oxoglutarate + Enzyme N6-(lipoyl)lysine <=> CO(2) + [Dihydrolipoyllysine-residue succinyltransferase] S-succinyldihydrolipoyllysine  (intracellular)
   Genes: Pecwa_3099 or Pecwa_3100 or Pecwa_3752
   KEGG R01700

16. R09094
   H(+) + formate <=> CO(2) + H2  (intracellular)
   Genes: Pecwa_1781 or Pecwa_3045 or Pecwa_3046 or Pecwa_3047
   KEGG R09094

17. RXN-13158.c, EC 1.1.1.85
   NAD(+) + (2R,3S)-3-isopropylmalate(2-) <=> NADH(2-) + CO(2) + 4-methyl-2-oxopentanoate  (intracellular)
   Genes: Pecwa_3796
   KEGG R10052

18. L-Histidinol:NAD+ oxidoreductase, EC 1.1.1.23
   3 H(+) + 2 NADH(2-) + L-histidine zwitterion <=> L-histidinol(1+) + H2O + 2 NAD(+)  (intracellular)
   Genes: Pecwa_2011
   KEGG R01158

19. citrate hydroxymutase, EC 4.2.1.3
   isocitrate(3-) <=> citrate  (intracellular)
   Genes: Pecwa_2656 or Pecwa_3738
   KEGG R01324

20. 3-isopropylmalate dehydratase, EC 4.2.1.33
   (2S)-2-isopropylmalate(2-) <=> (2R,3S)-3-isopropylmalate(2-)  (intracellular)
   Genes: Pecwa_1294 or Pecwa_3797 or Pecwa_1295 or Pecwa_3798
   KEGG R10170

21. BIOMASS_REACTION
   glycine + L-tyrosine zwitterion + L-aspartate(1-) + L-lysinium(1+) + L-threonine zwitterion + L-isoleucine zwitterion + L-leucine zwitterion + L-valine zwitterion + L-argininium(1+) + L-asparagine zwitterion + glutamate(1-) + L-glutamine zwitterion + L-proline + L-histidine zwitterion + L-alanine zwitterion + L-serine + L-cysteine zwitterion + L-methionine zwitterion + L-phenylalanine + L-tryptophan zwitterion + AMP + GMP(3-) + CMP + UMP(2-) + dAMP + dGMP(2-) + dCMP(2-) + dTMP + glycogen + ATP => ADP + phosphate + biomass  (biomass)

Genes: Pecwa_1029, Pecwa_2625, Pecwa_3101, Pecwa_3102, Pecwa_3103, Pecwa_3104, Pecwa_3936, Pecwa_3937, Pecwa_3938, Pecwa_3939, Pecwa_2026, Pecwa_2027, Pecwa_2028, Pecwa_3105, Pecwa_4085, Pecwa_0253, Pecwa_0254, Pecwa_1467, Pecwa_3344, Pecwa_1005, Pecwa_1013, Pecwa_3256, Pecwa_0929, Pecwa_0836, Pecwa_3792, Pecwa_3793, Pecwa_3813, Pecwa_3814, Pecwa_4220, Pecwa_4221, Pecwa_2689, Pecwa_0216, Pecwa_0215, Pecwa_0218, Pecwa_0189, Pecwa_0384, Pecwa_1053, Pecwa_2656, Pecwa_3738, Pecwa_1997, Pecwa_3461, Pecwa_3714, Pecwa_3752, Pecwa_3753, Pecwa_3754, Pecwa_4092, Pecwa_3099, Pecwa_3100, Pecwa_1781, Pecwa_3045, Pecwa_3046, Pecwa_3047, Pecwa_3796, Pecwa_1294, Pecwa_3797, Pecwa_1295, Pecwa_3798, Pecwa_2011